AMP biosynthesis via de novo pathway in Botrytis paeoniae

Class: Purine metabolism. Proteins placed by automatic annotation (unreviewed entries).

Sub-pathway: AMP from IMP
Step 1 of 2: adenylosuccinate synthase (EC 6.3.4.4). Genes: BPAE_0115g00190 (A0A4Z1FKF0)
  IMP + L-aspartate + GTP = N(6)-(1,2-dicarboxyethyl)-AMP + GDP + phosphate + 2 H(+) [RHEA:15753]
Step 2 of 2: adenylosuccinate lyase (EC 4.3.2.2). Genes: BPAE_0125g00070 (A0A4Z1FFI5)
  N(6)-(1,2-dicarboxyethyl)-AMP = fumarate + AMP [RHEA:16853]
  (2S)-2-[5-amino-1-(5-phospho-beta-D-ribosyl)imidazole-4-carboxamido]succinate = 5-amino-1-(5-phospho-beta-D-ribosyl)imidazole-4-carboxamide + fumarate [RHEA:23920]
